Molybdopterin biosynthesis in Senegalimassilia anaerobia

Class: Cofactor biosynthesis. Proteins placed by automatic annotation (unreviewed entries).

Member: molybdopterin molybdotransferase (EC 2.10.1.1). Genes: C1880_07395 (A0A369L8M3), C1880_01165 (A0A369LEE0)
  adenylyl-molybdopterin + molybdate = Mo-molybdopterin + AMP + H(+) [RHEA:35047]
Member: GTP 3',8-cyclase (EC 4.1.99.22). Genes: moaA (C1880_02720, A0A369LEX3)
  GTP + AH2 + S-adenosyl-L-methionine = (8S)-3',8-cyclo-7,8-dihydroguanosine 5'-triphosphate + 5'-deoxyadenosine + L-methionine + A + H(+) [RHEA:49576]
Member: cyclic pyranopterin monophosphate synthase (EC 4.6.1.17). Genes: moaC (C1880_02725, A0A369LEP5)
  (8S)-3',8-cyclo-7,8-dihydroguanosine 5'-triphosphate = cyclic pyranopterin phosphate + diphosphate [RHEA:49580]
